Organism: Agromyces bracchium. Proteins placed by automatic annotation (unreviewed entries).

Sub-pathway: (S)-tetrahydrodipicolinate from L-aspartate
Step 1 of 4: aspartate kinase (EC 2.7.2.4). Genes: GJ743_14645 (A0A6I3MC79)
  L-aspartate + ATP = 4-phospho-L-aspartate + ADP [RHEA:23776]
Step 2 of 4: aspartate-semialdehyde dehydrogenase (EC 1.2.1.11). Genes: asd (GJ743_14650, A0A6I3MA21)
  L-aspartate 4-semialdehyde + phosphate + NADP(+) = 4-phospho-L-aspartate + NADPH + H(+) [RHEA:24284]
Step 3 of 4: 4-hydroxy-tetrahydrodipicolinate synthase (EC 4.3.3.7). Genes: dapA (GJ743_04735, A0A6I3M8I7)
  L-aspartate 4-semialdehyde + pyruvate = (2S,4S)-4-hydroxy-2,3,4,5-tetrahydrodipicolinate + H2O + H(+) [RHEA:34171]
Step 4 of 4: 4-hydroxy-tetrahydrodipicolinate reductase (EC 1.17.1.8). Genes: dapB (GJ743_09560, A0A6I3MEA5)
  (S)-2,3,4,5-tetrahydrodipicolinate + NADP(+) + H2O = (2S,4S)-4-hydroxy-2,3,4,5-tetrahydrodipicolinate + NADPH + H(+) [RHEA:35331]
  (S)-2,3,4,5-tetrahydrodipicolinate + NAD(+) + H2O = (2S,4S)-4-hydroxy-2,3,4,5-tetrahydrodipicolinate + NADH + H(+) [RHEA:35323]

Sub-pathway: LL-2,6-diaminopimelate from (S)-tetrahydrodipicolinate (succinylase route)
Step 1 of 3: 2,3,4,5-tetrahydropyridine-2,6-dicarboxylate N-succinyltransferase (EC 2.3.1.117). Genes: dapD (GJ743_09225, A0A6I3M4Z9)
  (S)-2,3,4,5-tetrahydrodipicolinate + succinyl-CoA + H2O = (S)-2-succinylamino-6-oxoheptanedioate + CoA [RHEA:17325]

Sub-pathway: DL-2,6-diaminopimelate from LL-2,6-diaminopimelate
Step 1 of 1: diaminopimelate epimerase (EC 5.1.1.7). Genes: dapF (GJ743_04650, A0A6I3M2K6)
  (2S,6S)-2,6-diaminopimelate = meso-2,6-diaminopimelate [RHEA:15393]

Sub-pathway: L-lysine from DL-2,6-diaminopimelate
Step 1 of 1: diaminopimelate decarboxylase (EC 4.1.1.20). Genes: lysA (GJ743_03375, A0A6I3M5L3), lysA (GJ743_10555, A0A6I3M772)
  meso-2,6-diaminopimelate + H(+) = L-lysine + CO2 [RHEA:15101]

Pathway: L-lysine biosynthesis via DAP pathway (amino-acid biosynthesis) in Agromyces bracchium.
